Organism: Coffea canephora
Source: MapMan bin assignment (PLAZA 5.0)

Genes assigned to this bin (1):
- Cc02_g17650

MapMan bin: Vesicle trafficking > Golgi-ER retrograde trafficking > Coat protein I (COPI) coatomer machinery > coat protein complex > cargo adaptor F-subcomplex > subunit gamma
Identifier: 22.2.1.1.4.2
Parent bin: Vesicle trafficking > Golgi-ER retrograde trafficking > Coat protein I (COPI) coatomer machinery > coat protein complex > cargo adaptor F-subcomplex
